A KEGG organism pathway
Organism: Crotalus tigris (Tiger rattlesnake) (Eukaryotes > Animals > Reptiles > Squamata)
Projected from a reference pathway through KEGG orthologs, so not all of it need apply to this organism.

Reaction sequence 1:
1) (25S)-3alpha,7alpha,12alpha-Trihydroxy-5beta-cholestan-26-oyl-CoA => (24E)-3alpha,7alpha,12alpha-Trihydroxy-5beta-cholest-24-enoyl-CoA. (25S)-3alpha,7alpha,12alpha-Trihydroxy-5beta-cholestan-26-oyl-CoA + Acceptor <=> (24E)-3alpha,7alpha,12alpha-Trihydroxy-5beta-cholest-24-enoyl-CoA + Reduced acceptor (R08735, EC 1.17.99.3). Catalysed by 3alpha,7alpha,12alpha-trihydroxy-5beta-cholestanoyl-CoA 24-hydroxylase: ACOX2 (120300493).
2) (24E)-3alpha,7alpha,12alpha-Trihydroxy-5beta-cholest-24-enoyl-CoA => (24R,25R)-3alpha,7alpha,12alpha,24-Tetrahydroxy-5beta-cholestanoyl-CoA. (24R,25R)-3alpha,7alpha,12alpha,24-Tetrahydroxy-5beta-cholestanoyl-CoA <=> (24E)-3alpha,7alpha,12alpha-Trihydroxy-5beta-cholest-24-enoyl-CoA + H2O (R04813, EC 4.2.1.107). Catalysed by (3R)-3-hydroxyacyl-CoA dehydrogenase / 3a,7a,12a-trihydroxy-5b-cholest-24-enoyl-CoA hydratase / enoyl-CoA hydratase 2: HSD17B4 (120316078).
3) (24R,25R)-3alpha,7alpha,12alpha,24-Tetrahydroxy-5beta-cholestanoyl-CoA => 3alpha,7alpha,12alpha-Trihydroxy-5beta-24-oxocholestanoyl-CoA. (24R,25R)-3alpha,7alpha,12alpha,24-Tetrahydroxy-5beta-cholestanoyl-CoA + NAD+ <=> 3alpha,7alpha,12alpha-Trihydroxy-5beta-24-oxocholestanoyl-CoA + NADH + H+ (R04812, EC 1.1.1.-). Catalysed by (3R)-3-hydroxyacyl-CoA dehydrogenase / 3a,7a,12a-trihydroxy-5b-cholest-24-enoyl-CoA hydratase / enoyl-CoA hydratase 2: HSD17B4.
4) 3alpha,7alpha,12alpha-Trihydroxy-5beta-24-oxocholestanoyl-CoA => Choloyl-CoA. Propanoyl-CoA + Choloyl-CoA <=> CoA + 3alpha,7alpha,12alpha-Trihydroxy-5beta-24-oxocholestanoyl-CoA (R03719, EC 2.3.1.176). Catalysed by sterol carrier protein 2: SCP2 (120297296).
5) New starting compound: (25S)-3alpha,7alpha-Dihydroxy-5beta-cholestanoyl-CoA => (24E)-3alpha,7alpha-Dihydroxy-5beta-cholest-24-enoyl-CoA. (25S)-3alpha,7alpha-Dihydroxy-5beta-cholestanoyl-CoA + Acceptor <=> (24E)-3alpha,7alpha-Dihydroxy-5beta-cholest-24-enoyl-CoA + Reduced acceptor (R08740, EC 1.17.99.3). Catalysed by 3alpha,7alpha,12alpha-trihydroxy-5beta-cholestanoyl-CoA 24-hydroxylase: ACOX2.
6) (24E)-3alpha,7alpha-Dihydroxy-5beta-cholest-24-enoyl-CoA => (24R,25R)-3alpha,7alpha,24-Trihydroxy-5beta-cholestanoyl-CoA. (24E)-3alpha,7alpha-Dihydroxy-5beta-cholest-24-enoyl-CoA + H2O <=> (24R,25R)-3alpha,7alpha,24-Trihydroxy-5beta-cholestanoyl-CoA (R04809, EC 4.2.1.107). Catalysed by (3R)-3-hydroxyacyl-CoA dehydrogenase / 3a,7a,12a-trihydroxy-5b-cholest-24-enoyl-CoA hydratase / enoyl-CoA hydratase 2: HSD17B4.
7) (24R,25R)-3alpha,7alpha,24-Trihydroxy-5beta-cholestanoyl-CoA => 3alpha,7alpha-Dihydroxy-5beta-24-oxocholestanoyl-CoA. (24R,25R)-3alpha,7alpha,24-Trihydroxy-5beta-cholestanoyl-CoA + NAD+ <=> 3alpha,7alpha-Dihydroxy-5beta-24-oxocholestanoyl-CoA + NADH + H+ (R04810, EC 1.1.1.-). Catalysed by (3R)-3-hydroxyacyl-CoA dehydrogenase / 3a,7a,12a-trihydroxy-5b-cholest-24-enoyl-CoA hydratase / enoyl-CoA hydratase 2: HSD17B4.
8) 3alpha,7alpha-Dihydroxy-5beta-24-oxocholestanoyl-CoA => Chenodeoxycholoyl-CoA. Propanoyl-CoA + Chenodeoxycholoyl-CoA <=> CoA + 3alpha,7alpha-Dihydroxy-5beta-24-oxocholestanoyl-CoA (R04811, EC 2.3.1.176). Catalysed by sterol carrier protein 2: SCP2.

Reaction sequence 2 (genes listed for only part of it):
1) Cholesterol => 7alpha-Hydroxycholesterol. Cholesterol + Oxygen + [Reduced NADPH---hemoprotein reductase] <=> 7alpha-Hydroxycholesterol + [Oxidized NADPH---hemoprotein reductase] + H2O (R01463, EC 1.14.14.23). Catalysed by cholesterol 7alpha-monooxygenase: 120309397.
2) 7alpha-Hydroxycholesterol => 7alpha-Hydroxycholest-4-en-3-one. 7alpha-Hydroxycholesterol + NAD+ <=> 7alpha-Hydroxycholest-4-en-3-one + NADH + H+ (R04263, EC 1.1.1.181). Catalysed by cholest-5-ene-3beta,7alpha-diol 3beta-dehydrogenase: HSD3B7 (120302231).
3) 7alpha-Hydroxycholest-4-en-3-one => 4-Cholesten-7alpha,12alpha-diol-3-one. 7alpha-Hydroxycholest-4-en-3-one + [Reduced NADPH---hemoprotein reductase] + Oxygen <=> 4-Cholesten-7alpha,12alpha-diol-3-one + [Oxidized NADPH---hemoprotein reductase] + H2O (R04826, EC 1.14.14.139). Catalysed by sterol 12-alpha-hydroxylase: 120318053, 120318058, 120318065, 120296691, 120319285.
4) 4-Cholesten-7alpha,12alpha-diol-3-one => 7alpha,12alpha-Dihydroxy-5beta-cholestan-3-one. 7alpha,12alpha-Dihydroxy-5beta-cholestan-3-one + NADP+ <=> 4-Cholesten-7alpha,12alpha-diol-3-one + NADPH + H+ (R04823, EC 1.3.1.3). Catalysed by 3-oxo-5-beta-steroid 4-dehydrogenase: AKR1D1 (120316511).
5) 7alpha,12alpha-Dihydroxy-5beta-cholestan-3-one => 3alpha,7alpha,12alpha-Trihydroxy-5beta-cholestane. Reaction R04824 or R04825. No gene is listed for this step.
6) 3alpha,7alpha,12alpha-Trihydroxy-5beta-cholestane => 3alpha,7alpha,12alpha,26-Tetrahydroxy-5beta-cholestane. 3alpha,7alpha,12alpha-Trihydroxy-5beta-cholestane + Oxygen + 2 H+ + 2 Reduced adrenal ferredoxin <=> 3alpha,7alpha,12alpha,26-Tetrahydroxy-5beta-cholestane + H2O + 2 Oxidized adrenal ferredoxin (R04807, EC 1.14.15.15). Catalysed by cholestanetriol 26-monooxygenase: 120318333.
7) 3alpha,7alpha,12alpha,26-Tetrahydroxy-5beta-cholestane <=> 3alpha,7alpha,12alpha-Trihydroxy-5beta-cholestan-26-al (R08759, EC 1.14.15.15). Catalysed by cholestanetriol 26-monooxygenase: 120318333.
8) 3alpha,7alpha,12alpha-Trihydroxy-5beta-cholestan-26-al => 3alpha,7alpha,12alpha-Trihydroxy-5beta-cholestanoate. 3alpha,7alpha,12alpha-Trihydroxy-5beta-cholestan-26-al + Oxygen + 2 H+ + 2 Reduced adrenal ferredoxin <=> 3alpha,7alpha,12alpha-Trihydroxy-5beta-cholestanoate + H2O + 2 Oxidized adrenal ferredoxin (R08761, EC 1.14.15.15). Catalysed by cholestanetriol 26-monooxygenase: 120318333.
9) 3alpha,7alpha,12alpha-Trihydroxy-5beta-cholestanoate => (25R)-3alpha,7alpha,12alpha-Trihydroxy-5beta-cholestan-26-oyl-CoA. Reaction R08733. No gene is listed for this step.
10) (25R)-3alpha,7alpha,12alpha-Trihydroxy-5beta-cholestan-26-oyl-CoA <=> (25S)-3alpha,7alpha,12alpha-Trihydroxy-5beta-cholestan-26-oyl-CoA (R08734, EC 5.1.99.4). Catalysed by alpha-methylacyl-CoA racemase: AMACR (120310544).
11) (25S)-3alpha,7alpha,12alpha-Trihydroxy-5beta-cholestan-26-oyl-CoA => (24E)-3alpha,7alpha,12alpha-Trihydroxy-5beta-cholest-24-enoyl-CoA. Reaction R08735 (ACOX2), as in step 1 of reaction sequence 1.
12) (24E)-3alpha,7alpha,12alpha-Trihydroxy-5beta-cholest-24-enoyl-CoA => (24R,25R)-3alpha,7alpha,12alpha,24-Tetrahydroxy-5beta-cholestanoyl-CoA. Reaction R04813 (HSD17B4), as in step 2 of reaction sequence 1.
13) (24R,25R)-3alpha,7alpha,12alpha,24-Tetrahydroxy-5beta-cholestanoyl-CoA => 3alpha,7alpha,12alpha-Trihydroxy-5beta-24-oxocholestanoyl-CoA. Reaction R04812 (HSD17B4), as in step 3 of reaction sequence 1.
14) 3alpha,7alpha,12alpha-Trihydroxy-5beta-24-oxocholestanoyl-CoA => Choloyl-CoA. Reaction R03719 (SCP2), as in step 4 of reaction sequence 1.
15) Choloyl-CoA => Cholic acid. Choloyl-CoA + H2O <=> Cholic acid + CoA (R07296, EC 3.1.2.27). Catalysed by bile acid-CoA:amino acid N-acyltransferase: 120308320, 120308321, 120308323; acyl-CoA thioesterase 8: ACOT8 (120307548).
16) From the product of step 2: 7alpha-Hydroxycholest-4-en-3-one => 7alpha-Hydroxy-5beta-cholestan-3-one. 7alpha-Hydroxy-5beta-cholestan-3-one + NADP+ <=> 7alpha-Hydroxycholest-4-en-3-one + NADPH + H+ (R04817, EC 1.3.1.3). Catalysed by 3-oxo-5-beta-steroid 4-dehydrogenase: AKR1D1.
17) 7alpha-Hydroxy-5beta-cholestan-3-one => 3alpha,7alpha-Dihydroxy-5beta-cholestane. Reaction R04818 or R04819. No gene is listed for this step.
18) 3alpha,7alpha-Dihydroxy-5beta-cholestane => 3alpha,7alpha,26-Trihydroxy-5beta-cholestane. 3alpha,7alpha-Dihydroxy-5beta-cholestane + Oxygen + 2 H+ + 2 Reduced adrenal ferredoxin <=> 3alpha,7alpha,26-Trihydroxy-5beta-cholestane + H2O + 2 Oxidized adrenal ferredoxin (R04806, EC 1.14.15.15). Catalysed by cholestanetriol 26-monooxygenase: 120318333.
19) 3alpha,7alpha,26-Trihydroxy-5beta-cholestane <=> 3alpha,7alpha-Dihydroxy-5beta-cholestan-26-al (R08758, EC 1.14.15.15). Catalysed by cholestanetriol 26-monooxygenase: 120318333.
20) 3alpha,7alpha-Dihydroxy-5beta-cholestan-26-al => 3alpha,7alpha-Dihydroxy-5beta-cholestanate. 3alpha,7alpha-Dihydroxy-5beta-cholestan-26-al + Oxygen + 2 H+ + 2 Reduced adrenal ferredoxin <=> 3alpha,7alpha-Dihydroxy-5beta-cholestanate + H2O + 2 Oxidized adrenal ferredoxin (R08760, EC 1.14.15.15). Catalysed by cholestanetriol 26-monooxygenase: 120318333.
21) 3alpha,7alpha-Dihydroxy-5beta-cholestanate => (25R)-3alpha,7alpha-Dihydroxy-5beta-cholestanoyl-CoA. Reaction R08738. No gene is listed for this step.
22) (25R)-3alpha,7alpha-Dihydroxy-5beta-cholestanoyl-CoA <=> (25S)-3alpha,7alpha-Dihydroxy-5beta-cholestanoyl-CoA (R08739, EC 5.1.99.4). Catalysed by alpha-methylacyl-CoA racemase: AMACR.
23) (25S)-3alpha,7alpha-Dihydroxy-5beta-cholestanoyl-CoA => (24E)-3alpha,7alpha-Dihydroxy-5beta-cholest-24-enoyl-CoA. Reaction R08740 (ACOX2), as in step 5 of reaction sequence 1.
24) (24E)-3alpha,7alpha-Dihydroxy-5beta-cholest-24-enoyl-CoA => (24R,25R)-3alpha,7alpha,24-Trihydroxy-5beta-cholestanoyl-CoA. Reaction R04809 (HSD17B4), as in step 6 of reaction sequence 1.
25) (24R,25R)-3alpha,7alpha,24-Trihydroxy-5beta-cholestanoyl-CoA => 3alpha,7alpha-Dihydroxy-5beta-24-oxocholestanoyl-CoA. Reaction R04810 (HSD17B4), as in step 7 of reaction sequence 1.
26) 3alpha,7alpha-Dihydroxy-5beta-24-oxocholestanoyl-CoA => Chenodeoxycholoyl-CoA. Reaction R04811 (SCP2), as in step 8 of reaction sequence 1.
27) Chenodeoxycholoyl-CoA => Chenodeoxycholate. Chenodeoxycholate + CoA <=> Chenodeoxycholoyl-CoA + H2O (R03974, EC 3.1.2.27). Catalysed by bile acid-CoA:amino acid N-acyltransferase: 120308320, 120308321, 120308323; acyl-CoA thioesterase 8: ACOT8.

Reaction sequence 3 (genes listed for only part of it):
1) Cholic acid => Choloyl-CoA. Reaction R02794. No gene is listed for this step.
2) Choloyl-CoA => Taurocholate. Choloyl-CoA + Taurine <=> CoA + Taurocholate (R03720, EC 2.3.1.65). Catalysed by bile acid-CoA:amino acid N-acyltransferase: 120308320, 120308321, 120308323.
3) From the product of step 1: Choloyl-CoA => Glycocholate. Choloyl-CoA + Glycine <=> CoA + Glycocholate (R03718, EC 2.3.1.65). Catalysed by bile acid-CoA:amino acid N-acyltransferase: 120308320, 120308321, 120308323.

Further reactions:
Cholesterol => Cerebrosterol. Cholesterol + [Reduced NADPH---hemoprotein reductase] + Oxygen <=> Cerebrosterol + [Oxidized NADPH---hemoprotein reductase] + H2O (R07207, EC 1.14.14.25). Catalysed by cholesterol 24-hydroxylase: 120306446.
(24S)-Cholest-5-ene-3beta,7alpha,24-triol => 7alpha,24-Dihydroxy-4-cholesten-3-one. (24S)-Cholest-5-ene-3beta,7alpha,24-triol + NAD+ <=> 7alpha,24-Dihydroxy-4-cholesten-3-one + NADH + H+ (R08721, EC 1.1.1.181). Catalysed by cholest-5-ene-3beta,7alpha-diol 3beta-dehydrogenase: HSD3B7.
Cholesterol => 25-Hydroxycholesterol. Cholesterol + Reduced acceptor + Oxygen <=> 25-Hydroxycholesterol + Acceptor + H2O (R07218, EC 1.14.99.38). Catalysed by cholesterol 25-hydroxylase: CH25H (120304852).
25-Hydroxycholesterol => Cholest-5-ene-3beta,7alpha,25-triol. 25-Hydroxycholesterol + [Reduced NADPH---hemoprotein reductase] + Oxygen <=> Cholest-5-ene-3beta,7alpha,25-triol + [Oxidized NADPH---hemoprotein reductase] + H2O (R07209, EC 1.14.14.29). Catalysed by 25/26-hydroxycholesterol 7alpha-hydroxylase: 120304680.
Cholest-5-ene-3beta,7alpha,25-triol => 7alpha,25-Dihydroxy-4-cholesten-3-one. Cholest-5-ene-3beta,7alpha,25-triol + NAD+ <=> 7alpha,25-Dihydroxy-4-cholesten-3-one + NADH + H+ (R08723, EC 1.1.1.181). Catalysed by cholest-5-ene-3beta,7alpha-diol 3beta-dehydrogenase: HSD3B7.
Cholesterol => Cholest-5-ene-3beta,26-diol. Cholesterol + Oxygen + 2 H+ + 2 Reduced adrenal ferredoxin <=> Cholest-5-ene-3beta,26-diol + H2O + 2 Oxidized adrenal ferredoxin (R08505, EC 1.14.15.15). Catalysed by cholestanetriol 26-monooxygenase: 120318333.
Cholest-5-ene-3beta,26-diol => 7alpha,27-Dihydroxycholesterol. Cholest-5-ene-3beta,26-diol + [Reduced NADPH---hemoprotein reductase] + Oxygen <=> 7alpha,27-Dihydroxycholesterol + [Oxidized NADPH---hemoprotein reductase] + H2O (R07372, EC 1.14.14.23, 1.14.14.29). Catalysed by cholesterol 7alpha-monooxygenase: 120309397; 25/26-hydroxycholesterol 7alpha-hydroxylase: 120304680.
7alpha,27-Dihydroxycholesterol => 7alpha,26-Dihydroxy-4-cholesten-3-one. 7alpha,27-Dihydroxycholesterol + NAD+ <=> 7alpha,26-Dihydroxy-4-cholesten-3-one + NADH + H+ (R08724, EC 1.1.1.181). Catalysed by cholest-5-ene-3beta,7alpha-diol 3beta-dehydrogenase: HSD3B7.
3beta-Hydroxy-5-cholestenoate => 3beta,7alpha-Dihydroxy-5-cholestenoate. 3beta-Hydroxy-5-cholestenoate + Oxygen + NADPH + H+ <=> 3beta,7alpha-Dihydroxy-5-cholestenoate + NADP+ + H2O (R08727, EC 1.14.14.29). Catalysed by 25/26-hydroxycholesterol 7alpha-hydroxylase: 120304680.
3beta,7alpha-Dihydroxy-5-cholestenoate => 7alpha-Hydroxy-3-oxo-4-cholestenoate. 3beta,7alpha-Dihydroxy-5-cholestenoate + NAD+ <=> 7alpha-Hydroxy-3-oxo-4-cholestenoate + NADH + H+ (R08728, EC 1.1.1.181). Catalysed by cholest-5-ene-3beta,7alpha-diol 3beta-dehydrogenase: HSD3B7.
3alpha,7alpha-Dihydroxy-5beta-cholestane => 3alpha,7alpha,12alpha-Trihydroxy-5beta-cholestane. 3alpha,7alpha-Dihydroxy-5beta-cholestane + [Reduced NADPH---hemoprotein reductase] + Oxygen <=> 3alpha,7alpha,12alpha-Trihydroxy-5beta-cholestane + [Oxidized NADPH---hemoprotein reductase] + H2O (R07204, EC 1.14.14.139). Catalysed by sterol 12-alpha-hydroxylase: 120318053, 120318058, 120318065, 120296691, 120319285.
Glycine + Chenodeoxycholoyl-CoA => Glycochenodeoxycholate. Chenodeoxycholoyl-CoA + Glycine <=> Glycochenodeoxycholate + CoA (R08744, EC 2.3.1.65). Catalysed by bile acid-CoA:amino acid N-acyltransferase: 120308320, 120308321, 120308323.
Taurine + Chenodeoxycholoyl-CoA => Taurochenodeoxycholate. Chenodeoxycholoyl-CoA + Taurine <=> Taurochenodeoxycholate + CoA (R08745, EC 2.3.1.65). Catalysed by bile acid-CoA:amino acid N-acyltransferase: 120308320, 120308321, 120308323.

Compounds on the reference map, across all species:
Glycine; Cholesterol; Taurine; Cholic acid; 3alpha,7alpha,12alpha-Trihydroxy-5beta-cholestan-26-al; Choloyl-CoA; Glycocholate; Chenodeoxycholate; 7alpha-Hydroxycholesterol; 3alpha,7alpha-Dihydroxy-5beta-cholestanate; 3alpha,7alpha,12alpha-Trihydroxy-5beta-cholestanoate; Taurocholate; Chenodeoxycholoyl-CoA; 3alpha,7alpha,26-Trihydroxy-5beta-cholestane; 3alpha,7alpha-Dihydroxy-5beta-cholestan-26-al; 3alpha,7alpha,12alpha,26-Tetrahydroxy-5beta-cholestane; (24E)-3alpha,7alpha-Dihydroxy-5beta-cholest-24-enoyl-CoA; (24R,25R)-3alpha,7alpha,24-Trihydroxy-5beta-cholestanoyl-CoA; 3alpha,7alpha-Dihydroxy-5beta-24-oxocholestanoyl-CoA; 7alpha-Hydroxy-5beta-cholestan-3-one; 3alpha,7alpha-Dihydroxy-5beta-cholestane; 7alpha,12alpha-Dihydroxy-5beta-cholestan-3-one; 3alpha,7alpha,12alpha-Trihydroxy-5beta-cholestane; 7alpha-Hydroxycholest-4-en-3-one; (24E)-3alpha,7alpha,12alpha-Trihydroxy-5beta-cholest-24-enoyl-CoA; Taurochenodeoxycholate; Glycochenodeoxycholate; 3alpha,7alpha,12alpha-Trihydroxy-5beta-24-oxocholestanoyl-CoA; 5beta-Cyprinolsulfate; 7alpha,27-Dihydroxycholesterol; Cerebrosterol; (24S)-Cholest-5-ene-3beta,7alpha,24-triol; 25-Hydroxycholesterol; Cholest-5-ene-3beta,7alpha,25-triol; Cholest-5-ene-3beta,26-diol; (25R)-3alpha,7alpha,12alpha-Trihydroxy-5beta-cholestan-26-oyl-CoA; (24R,25R)-3alpha,7alpha,12alpha,24-Tetrahydroxy-5beta-cholestanoyl-CoA; 7alpha,24-Dihydroxy-4-cholesten-3-one; 7alpha,25-Dihydroxy-4-cholesten-3-one; 3beta-Hydroxy-5-cholestenoate; 3beta,7alpha-Dihydroxy-5-cholestenoate; 7alpha,26-Dihydroxy-4-cholesten-3-one; 7alpha-Hydroxy-3-oxo-4-cholestenoate; 4-Cholesten-7alpha,12alpha-diol-3-one; (25S)-3alpha,7alpha,12alpha-Trihydroxy-5beta-cholestan-26-oyl-CoA; (25R)-3alpha,7alpha-Dihydroxy-5beta-cholestanoyl-CoA; (25S)-3alpha,7alpha-Dihydroxy-5beta-cholestanoyl-CoA

Name of this pathway: Primary bile acid biosynthesis - Crotalus tigris (Tiger rattlesnake)
KEGG pathway ctig00120
Class: Metabolism > Lipid metabolism

Bile acids are steroid carboxylic acids derived from cholesterol in vertebrates. The primary bile acids, cholic acid and chenodeoxycholic acid, are synthesized in the liver and conjugated with taurine or glycine before secretion via bile into the intestine. The conversion from cholesterol to cholic and chenodeoxycholic acids involves four steps: 1) the initiation of synthesis by 7alpha-hydroxylation of sterol precursors, 2) further modifications to the ring structures, 3) side-chain oxidation and shortening (cleavage) by three carbons, and 4) conjugation of the bile acid with taurine or glycine.

Modules complete in this genome:
beta-Oxidation, peroxisome, tri/dihydroxycholestanoyl-CoA => choloyl/chenodeoxycholoyl-CoA (M00862)

Related pathways:
Steroid biosynthesis
